Butirosin and neomycin biosynthesis in Thielavia terrestris (strain ATCC 38088 / NRRL 8126)
Subsystem of Path2Models BMID000000142304, a genome-scale metabolic model of Thielavia terrestris (strain ATCC 38088 / NRRL 8126). It holds 1 reaction and 3 genes.
The model assigns no subsystems; reactions are grouped by the KEGG pathway of their KEGG reaction, so a group may be only a fragment of its pathway. Arrows are two-way because the pipeline did not curate directions.

- H(+) + beta-D-glucose 6-phosphate(2-) + ADP <=> ATP + D-glucopyranose in the intracellular. ATP:D-glucose 6-phosphotransferase (EC 2.7.1.1, 2.7.1.2), encoded by THITE_2110152 or THITE_2112792 or THITE_2114033. KEGG R00299.

Genes: THITE_2110152, THITE_2112792, THITE_2114033